FMN biosynthesis in Halalkalibacter akibai JCM 9157

Class: Cofactor biosynthesis. Proteins placed by automatic annotation (unreviewed entries).

Sub-pathway: FMN from riboflavin (ATP route)
Step 1 of 1: riboflavin kinase (EC 2.7.1.26); FAD synthase (EC 2.7.7.2). Genes: JCM9157_3222 (W4QVG1)
  riboflavin + ATP = FMN + ADP + H(+) [RHEA:14357]
  FMN + ATP + H(+) = FAD + diphosphate [RHEA:17237]
